EMBL GEMs Fictibacillus gelatini DSM 15865: Vitamins and Cofactor Biosynthesis
Organism: Fictibacillus gelatini DSM 15865
8 reactions and 6 genes.
The model file names no subsystems; reactions are grouped by the subsystem or pathway that their identifiers have in BiGG, VMH, KEGG or MetaCyc, so a group may be only a fragment of its pathway.

1. Futalosine synthase (FUTS)
   Chorismate + H+ + IMP + Phosphoenolpyruvate => CO2 + 2 Phosphate + Pyruvate + Futalosine  (cytosol)
   Genes: WP_026676950.1

2. Futalosine hydrolase (FUTH), EC 3.2.2.26
   H2O + Futalosine => Hypoxanthine + De-hypoxanthine futalosine  (cytosol)

3. Dehypoxanthinylfutalosine cyclase (DHXFUTC)
   2 S-Adenosyl-L-methionine + 2 Flavodoxin reduced + De-hypoxanthine futalosine => 2 5'-Deoxyadenosine + 2 Flavodoxin semi oxidized + 2 L-Methionine + Cyclic de-hypoxanthine futalosine  (cytosol)
   Genes: WP_026676544.1 or WP_026678779.1

4. 1,4-dihydroxy-6-naphthoate synthase (DHNAS)
   Cyclic de-hypoxanthine futalosine => 1,4-Dihydroxy-2-naphthoate + D-Glyceraldehyde  (cytosol)
   Genes: WP_026679015.1

5. Hydroxymethylpyrimidine kinase (CTP) (HMPK2)
   4-Amino-5-hydroxymethyl-2-methylpyrimidine + CTP => 4-Amino-2-methyl-5-phosphomethylpyrimidine + CDP + H+  (cytosol)
   Genes: WP_081412768.1

6. Hydroxymethylpyrimidine kinase (UTP) (HMPK3)
   4-Amino-5-hydroxymethyl-2-methylpyrimidine + UTP => 4-Amino-2-methyl-5-phosphomethylpyrimidine + H+ + UDP  (cytosol)
   Genes: WP_081412768.1

7. Hydroxymethylpyrimidine kinase (GTP) (HMPK4)
   4-Amino-5-hydroxymethyl-2-methylpyrimidine + GTP => 4-Amino-2-methyl-5-phosphomethylpyrimidine + GDP + H+  (cytosol)
   Genes: WP_081412768.1

8. Phosphopantothenate-cysteine ligase (PPNCL), EC 6.3.2.5
   D-4'-Phosphopantothenate + CTP + L-Cysteine => N-((R)-4-Phosphopantothenoyl)-L-cysteine + CDP + H+ + Phosphate  (cytosol)
   Genes: WP_026675924.1